One subsystem of EMBL GEMs Reichenbachiella faecimaris DSM 26133, a genome-scale metabolic model of Reichenbachiella faecimaris DSM 26133: 11 reactions and 16 genes.
The model file names no subsystems; reactions are grouped by the subsystem or pathway that their identifiers have in BiGG, VMH, KEGG or MetaCyc, so a group may be only a fragment of its pathway.

- Coenzyme A + S Succinyldihydrolipoamide -> Succinyl-CoA + Dihydrolipoamide in the cytosol. Oxoglutarate dehydrogenase (dihydrolipoamide S-succinyltransferase) (EC 2.3.1.61), encoded by WP_084370938.1 or WP_084372373.1.
- ATP + Coenzyme A + Succinate <-> ADP + Phosphate + Succinyl-CoA in the cytosol. Succinyl-CoA synthetase (ADP-forming) (EC 6.2.1.5), encoded by WP_084371382.1 and WP_084373261.1.
- Fumarate + H2O <-> L-Malate in the cytosol. Fumarase (EC 4.2.1.2), encoded by WP_084373247.1.
- L-Malate + Nicotinamide adenine dinucleotide <-> H+ + Nicotinamide adenine dinucleotide - reduced + Oxaloacetate in the cytosol. Malate dehydrogenase (EC 1.1.1.37), encoded by WP_084371092.1 or WP_084374280.1 or WP_084374383.1.
- Acetyl-CoA + H2O + Oxaloacetate -> Citrate + Coenzyme A + H+ in the cytosol. Citrate synthase (EC 2.3.3.3), encoded by WP_084370771.1.
- Citrate <-> Isocitrate in the cytosol. Aconitase (EC 4.2.1.3), encoded by WP_084371440.1 or WP_084373915.1.
- Cis-Aconitate + H2O <-> Isocitrate in the cytosol. Aconitase (half-reaction B, Isocitrate hydro-lyase) (EC 4.2.1.3), encoded by WP_084371440.1.
- Isocitrate + Nicotinamide adenine dinucleotide phosphate <-> 2-Oxoglutarate + CO2 + Nicotinamide adenine dinucleotide phosphate - reduced in the cytosol. Isocitrate dehydrogenase (NADP) (EC 1.1.1.42), encoded by WP_084373592.1.
- 2-Oxoglutarate + Coenzyme A + Nicotinamide adenine dinucleotide -> CO2 + Nicotinamide adenine dinucleotide - reduced + Succinyl-CoA in the cytosol. 2-Oxogluterate dehydrogenase (EC 2.3.1.61), encoded by (WP_084372369.1 and WP_084372373.1 and WP_084372375.1) or (WP_084372373.1 and WP_084372375.1 and WP_084373943.1).
- 2-Oxoglutarate + H+ -> CO2 + Succinic semialdehyde in the cytosol. 2 oxoglutarate decarboxylase (EC 4.1.1.71), encoded by WP_084372375.1 or WP_084374772.1.
- Citrate <-> Cis-Aconitate + H2O in the cytosol. Aconitase (half-reaction A, Citrate hydro-lyase) (EC 4.2.1.3), encoded by WP_084371440.1.

Genes: WP_084371440.1, WP_084373915.1, WP_084370938.1, WP_084372373.1, WP_084372369.1, WP_084372375.1, WP_084373943.1, WP_084370771.1, WP_084373247.1, WP_084373592.1, WP_084371092.1, WP_084374280.1, WP_084374383.1, WP_084374772.1, WP_084371382.1, WP_084373261.1

Subsystem: Citric Acid Cycle